A KEGG organism pathway
Organism: Prodigiosinella aquatilis (Prokaryotes > Bacteria > Enterobacteria > Prodigiosinella)
Projected from a reference pathway through KEGG orthologs, so not all of it need apply to this organism.

Reaction sequence 1 (genes listed for only part of it)
Step 1: L-Glutamate => L-Glutamyl-tRNA(Glu). tRNA(Glu) + L-Glutamate + ATP <=> L-Glutamyl-tRNA(Glu) + Diphosphate + AMP (R05578, EC 6.1.1.17). Catalysed by glutamyl-tRNA synthetase: gltX (PCO85_16800).
Step 2: L-Glutamyl-tRNA(Glu) => (S)-4-Amino-5-oxopentanoate. Reaction R04109. No gene is listed for this step.
Step 3: (S)-4-Amino-5-oxopentanoate => 5-Aminolevulinate. 5-Aminolevulinate <=> (S)-4-Amino-5-oxopentanoate (R02272, EC 5.4.3.8). Catalysed by glutamate-1-semialdehyde 2,1-aminomutase: hemL (PCO85_16935).
Step 4: 5-Aminolevulinate => Porphobilinogen. 2 5-Aminolevulinate <=> Porphobilinogen + 2 H2O (R00036, EC 4.2.1.24). Catalysed by porphobilinogen synthase: hemB (PCO85_00275), hemB (PCO85_01245).
Step 5: Porphobilinogen => Hydroxymethylbilane. 4 Porphobilinogen + H2O <=> Hydroxymethylbilane + 4 Ammonia (R00084, EC 2.5.1.61). Catalysed by hydroxymethylbilane synthase: hemC (PCO85_21455).
Step 6: Hydroxymethylbilane => Uroporphyrinogen III. Hydroxymethylbilane <=> Uroporphyrinogen III + H2O (R03165, EC 4.2.1.75). Catalysed by uroporphyrinogen-III synthase: hemD (PCO85_21460).
Step 7: Uroporphyrinogen III => Coproporphyrinogen III. Uroporphyrinogen III <=> Coproporphyrinogen III + 4 CO2 (R03197, EC 4.1.1.37). Catalysed by uroporphyrinogen decarboxylase: hemE (PCO85_01455).
Step 8: Coproporphyrinogen III => Protoporphyrinogen IX. Coproporphyrinogen III + Oxygen <=> Protoporphyrinogen IX + 2 CO2 + 2 H2O (R03220, EC 1.3.3.3). Catalysed by coproporphyrinogen III oxidase: hemF (PCO85_04410). Alternatively: Coproporphyrinogen III + 2 S-Adenosyl-L-methionine <=> Protoporphyrinogen IX + 2 CO2 + 2 L-Methionine + 2 5'-Deoxyadenosine (R06895, EC 1.3.98.3). Catalysed by oxygen-independent coproporphyrinogen III oxidase: hemN (PCO85_00120).
Step 9: Protoporphyrinogen IX => Protoporphyrin. Protoporphyrinogen IX + 3 Quinone <=> Protoporphyrin + 3 Hydroquinone (R09489, EC 1.3.5.3). Catalysed by menaquinone-dependent protoporphyrinogen oxidase: hemG (PCO85_01290).
Step 10: Protoporphyrin => Heme. Protoporphyrin + Fe2+ <=> Heme + 2 H+ (R00310, EC 4.98.1.1). Catalysed by protoporphyrin/coproporphyrin ferrochelatase: hemH (PCO85_06660).

Reaction sequence 2 (genes listed for only part of it)
Step 1: L-Glutamyl-tRNA(Glu) => (S)-4-Amino-5-oxopentanoate. Reaction R04109. No gene is listed for this step.
Step 2: (S)-4-Amino-5-oxopentanoate => 5-Aminolevulinate. Reaction R02272 (hemL), as in step 3 of reaction sequence 1.
Step 3: 5-Aminolevulinate => Porphobilinogen. Reaction R00036 (hemB), as in step 4 of reaction sequence 1.
Step 4: Porphobilinogen => Hydroxymethylbilane. Reaction R00084 (hemC), as in step 5 of reaction sequence 1.
Step 5: Hydroxymethylbilane => Uroporphyrinogen III. Reaction R03165 (hemD), as in step 6 of reaction sequence 1.
Step 6: Uroporphyrinogen III => Precorrin 2. 2 S-Adenosyl-L-methionine + Uroporphyrinogen III <=> 2 S-Adenosyl-L-homocysteine + Precorrin 2 (R03194, EC 2.1.1.107). Catalysed by uroporphyrin-III C-methyltransferase / precorrin-2 dehydrogenase / sirohydrochlorin ferrochelatase: cobA (PCO85_02705), cysG (PCO85_18170); uroporphyrin-III C-methyltransferase: hemX (PCO85_21465).
Step 7: Precorrin 2 => Sirohydrochlorin. Precorrin 2 + NAD+ <=> Sirohydrochlorin + NADH + H+ (R03947, EC 1.3.1.76). Catalysed by uroporphyrin-III C-methyltransferase / precorrin-2 dehydrogenase / sirohydrochlorin ferrochelatase: cobA, cysG.
Step 8: Sirohydrochlorin => Siroheme. Siroheme + 2 H+ <=> Fe2+ + Sirohydrochlorin (R02864, EC 4.99.1.4). Catalysed by uroporphyrin-III C-methyltransferase / precorrin-2 dehydrogenase / sirohydrochlorin ferrochelatase: cobA, cysG.

Further reactions
  Cob(II)yrinate a,c diamide => Adenosyl cobyrinate a,c diamide. 2 ATP + 2 Cob(II)yrinate a,c diamide + [Reduced NADPH---hemoprotein reductase] <=> 2 Triphosphate + 2 Adenosyl cobyrinate a,c diamide + [Oxidized NADPH---hemoprotein reductase] (R12184, EC 2.5.1.17). Catalysed by cob(I)alamin adenosyltransferase: cobO (PCO85_10805).
  Coproporphyrin III => Fe-coproporphyrin III. Fe-coproporphyrin III + 2 H+ <=> Coproporphyrin III + Fe2+ (R11329, EC 4.99.1.9). Catalysed by protoporphyrin/coproporphyrin ferrochelatase: hemH.
  Glycine => 5-Aminolevulinate. Succinyl-CoA + Glycine <=> 5-Aminolevulinate + CoA + CO2 (R00830, EC 2.3.1.37). Catalysed by 5-aminolevulinate synthase: hemA (PCO85_05335).
  Cob(I)yrinate a,c diamide => Adenosyl cobyrinate a,c diamide. Cob(I)yrinate a,c diamide + ATP <=> Adenosyl cobyrinate a,c diamide + Triphosphate (R05220, EC 2.5.1.17). Catalysed by cob(I)alamin adenosyltransferase: cobO.
  Uroporphyrinogen I => Coproporphyrinogen I. Uroporphyrinogen I <=> Coproporphyrinogen I + 4 CO2 (R04972, EC 4.1.1.37). Catalysed by uroporphyrinogen decarboxylase: hemE.
  Heme => Heme O. Heme + H2O + trans,trans-Farnesyl diphosphate <=> Heme O + Diphosphate (R07411, EC 2.5.1.141). Catalysed by heme o synthase: cyoE (PCO85_06455).
  Cob(I)alamin => Cobamide coenzyme. ATP + Cob(I)alamin <=> Triphosphate + Cobamide coenzyme (R01492, EC 2.5.1.17). Catalysed by cob(I)alamin adenosyltransferase: cobO.
  Cobinamide => Adenosyl cobinamide. ATP + Cobinamide <=> Triphosphate + Adenosyl cobinamide (R07268, EC 2.5.1.17). Catalysed by cob(I)alamin adenosyltransferase: cobO.

Name of this pathway: Porphyrin metabolism - Prodigiosinella aquatilis
KEGG pathway prod00860
Class: Metabolism > Metabolism of cofactors and vitamins
